linamarin degradation in Paragemmobacter aquarius
Subsystem of Gemmobacter-aquarius (paromita98/RECONSTRUCTION-OF-GENOME-SCALE-METABOLIC-MODEL), a genome-scale metabolic model of Paragemmobacter aquarius. It holds 15 reactions and 1 gene.

- H2O + CELB → 2 beta-D-Glucose in the cytosol. cellobiose glucohydrolase (EC 3.2.1.21), encoded by NZ_CP028918_1_1676882_1675578.
- H2O + CELB → 2 D-Glucose in the cytosol. cellobiose glucohydrolase (EC 3.2.1.21), encoded by NZ_CP028918_1_1676882_1675578.
- H2O + alpha-Methyl-D-glucoside ⇌ D-Glucose + Methanol in the cytosol. beta-glucosidase (methyl-alpha-D-glucoside) (EC 3.2.1.21), encoded by NZ_CP028918_1_1676882_1675578.
- H2O + beta-Methylglucoside ⇌ D-Glucose + Methanol in the cytosol. beta-glucosidase (EC 3.2.1.21), encoded by NZ_CP028918_1_1676882_1675578.
- H2O + beta-D-Glucosyl-2-coumarinate → D-Glucose + 2-Coumarinate in the cytosol. beta-D-Glucosyl-2-coumarinate glucohydrolase (EC 3.2.1.21), encoded by NZ_CP028918_1_1676882_1675578.
- H2O + D-Glucoside → D-Glucose + ROH in the cytosol. D-Glucoside glucohydrolase (EC 3.2.1.21), encoded by NZ_CP028918_1_1676882_1675578.
- H2O + Cyanoglycoside → D-Glucose + Cyanohydrin in the cytosol. Cyanoglycoside glucohydrolase (EC 3.2.1.21), encoded by NZ_CP028918_1_1676882_1675578. KEGG R04949; MetaNetX MNXR109242.
- H2O + beta-Cellobiose → 2 beta-D-Glucose in the cytosol. cellobiose glucohydrolase (EC 3.2.1.21), encoded by NZ_CP028918_1_1676882_1675578.
- H2O + alpha-Cellobiose → 2 ALPHA-D-GLUCOSE in the cytosol. cellobiose glucohydrolase (EC 3.2.1.21), encoded by NZ_CP028918_1_1676882_1675578.
- H2O + Cyanoglycoside → beta-D-Glucose + Cyanohydrin in the cytosol. Cyanoglycoside glucohydrolase (EC 3.2.1.21), encoded by NZ_CP028918_1_1676882_1675578.
- H2O + Cyanoglycoside → Cyanohydrin + ALPHA-D-GLUCOSE in the cytosol. Cyanoglycoside glucohydrolase (EC 3.2.1.21), encoded by NZ_CP028918_1_1676882_1675578.
- H2O + beta-D-Glucosyl-2-coumarinate → beta-D-Glucose + 2-Coumarinate in the cytosol. beta-D-Glucosyl-2-coumarinate glucohydrolase (EC 3.2.1.21), encoded by NZ_CP028918_1_1676882_1675578.
- H2O + beta-D-Glucosyl-2-coumarinate → 2-Coumarinate + ALPHA-D-GLUCOSE in the cytosol. beta-D-Glucosyl-2-coumarinate glucohydrolase (EC 3.2.1.21), encoded by NZ_CP028918_1_1676882_1675578.
- H2O + Cellulose → beta-D-Glucose in the cytosol. 1,4-beta-D-Glucan glucohydrolase (EC 3.2.1.21), encoded by NZ_CP028918_1_1676882_1675578.
- 499 H2O + Cellulose-e0 → 500 D-Glucose in the extracellular space. Extracellular cellulose degradation (EC 3.2.1.21), encoded by NZ_CP028918_1_1676882_1675578.